Lanosterol biosynthesis in Chroicocephalus maculipennis

Class: Terpene metabolism. Proteins placed by automatic annotation (unreviewed entries).

Sub-pathway: lanosterol from farnesyl diphosphate
Step 1 of 3: squalene synthase (EC 2.5.1.21). Genes: Fdft1 (CHRMAC_R09067, A0A7K5NNV6)
  2 (2E,6E)-farnesyl diphosphate + NADPH + H(+) = squalene + 2 diphosphate + NADP(+) [RHEA:32295]
  2 (2E,6E)-farnesyl diphosphate + NADH + H(+) = squalene + 2 diphosphate + NAD(+) [RHEA:32299]
  presqualene diphosphate + NADH + H(+) = squalene + diphosphate + NAD(+) [RHEA:22228]
  presqualene diphosphate + NADPH + H(+) = squalene + diphosphate + NADP(+) [RHEA:22232]
  2 (2E,6E)-farnesyl diphosphate = presqualene diphosphate + diphosphate [RHEA:22672]
Step 2 of 3: squalene monooxygenase (EC 1.14.14.17). Genes: Sqle (CHRMAC_R11849, A0A7K5MZH7)
  squalene + reduced [NADPH--hemoprotein reductase] + O2 = (S)-2,3-epoxysqualene + oxidized [NADPH--hemoprotein reductase] + H2O + H(+) [RHEA:25282]
